Glycolysis / Gluconeogenesis in Macrococcus canis KM45013
Subsystem of EMBL GEMs Macrococcus canis KM45013, a genome-scale metabolic model of Macrococcus canis KM45013. It holds 22 reactions and 28 genes.
The model file names no subsystems; reactions are grouped by the subsystem or pathway that their identifiers have in BiGG, VMH, KEGG or MetaCyc, so a group may be only a fragment of its pathway.

reaction | equation | compartment | EC | gene rule | PMID
Alcohol dehydrogenase (ethanol, NADP) | Ethanol + NADP+ ⇌ Acetaldehyde + H+ + NADPH | cytosol | 1.1.1.1, 1.1.1.184, 1.1.1.2 | MCCS_RS00320 [WP_086041464_1] | -
Enolase | D-Glycerate 2-phosphate ⇌ H2O + Phosphoenolpyruvate | cytosol | 4.2.1.11 | eno [WP_086042054_1] | -
Pyruvate kinase | ADP + H+ + Phosphoenolpyruvate → ATP + Pyruvate | cytosol | 2.7.1.40 | pyk [WP_086042965_1] | -
L-lactate dehydrogenase | L-Lactate + NAD+ ⇌ H+ + NADH + Pyruvate | cytosol | 1.1.1.27 | MCCS_RS01375 [WP_086041662_1] or MCCS_RS01875 [WP_086041743_1] | -
Pyruvate dehydrogenase | CoA + NAD+ + Pyruvate → Acetyl-CoA + CO2 + NADH | cytosol | 2.3.1.12 | (MCCS_RS04540 [WP_086042243_1] and MCCS_RS04545 [WP_086042244_1] and lpdA [WP_086042245_1]) or (pdhA [WP_086042242_1] and MCCS_RS04540 [WP_086042243_1] and MCCS_RS04545 [WP_086042244_1] and lpdA [WP_086042245_1]) | -
Glycine-cleavage complex | NAD+ + Dihydrolipolprotein → H+ + NADH + Lipoylprotein | cytosol | 1.8.1.4 | lpdA [WP_086042245_1] | -
Phosphoglycerate mutase | D-Glycerate 2-phosphate ⇌ 3-Phospho-D-glycerate | cytosol | 5.4.2.12 | gpmI [WP_086042053_1] or MCCS_RS10655 [WP_086043326_1] | -
Phosphoglycerate kinase | 3-Phospho-D-glycerate + ATP ⇌ 3-Phospho-D-glyceroyl phosphate + ADP | cytosol | 2.7.2.3 | MCCS_RS03540 [WP_086042051_1] | -
Glyceraldehyde-3-phosphate dehydrogenase | Glyceraldehyde 3-phosphate + NAD+ + Phosphate ⇌ 3-Phospho-D-glyceroyl phosphate + H+ + NADH | cytosol | 1.2.1.59 | gap [WP_012656429_1] or MCCS_RS08530 [WP_086042955_1] | -
Glyceraldehyde-3-phosphate dehydrogenase (NAD(P)+) (phosphorylating) | 3-Phospho-D-glyceroyl phosphate + H+ + NADPH → Glyceraldehyde 3-phosphate + NADP+ + Phosphate | cytosol | 1.2.1.59 | MCCS_RS08530 [WP_086042955_1] | -
Fructose-bisphosphate aldolase | D-Fructose 1,6-bisphosphate ⇌ Dihydroxyacetone phosphate + Glyceraldehyde 3-phosphate | cytosol | 4.1.2.13 | fdaB [WP_086043401_1] | -
Triose-phosphate isomerase | Dihydroxyacetone phosphate ⇌ Glyceraldehyde 3-phosphate | cytosol | 5.3.1.1 | tpiA [WP_086042052_1] | -
Fructose-bisphosphatase | D-Fructose 1,6-bisphosphate + H2O → D-Fructose 6-phosphate + Phosphate | cytosol | 3.1.3.11 | glpX [WP_086043398_1] | -
Phosphofructokinase | ATP + D-Fructose 6-phosphate → ADP + D-Fructose 1,6-bisphosphate + H+ | cytosol | 2.7.1.11 | pfkA [WP_086042966_1] | -
Glucose-6-phosphate isomerase | D-Glucose 6-phosphate ⇌ D-Fructose 6-phosphate | cytosol | 5.3.1.9 | MCCS_RS03915 [WP_086042122_1] | -
Glucose-6-phosphate phosphatase | D-Glucose 6-phosphate + H2O → D-Glucose + Phosphate | cytosol | 3.1.3.9 | MCCS_RS06180 [WP_086042552_1] | -
Hexokinase (D-glucose:ATP) | ATP + D-Glucose → ADP + D-Glucose 6-phosphate + H+ | cytosol | 2.7.1.2 | MCCS_RS07135 [WP_086042737_1] | -
1,4-alpha-glucan branching enzyme (glycogen -> bglycogen) | Glycogen → Branching glycogen | cytosol | 2.4.1.18 | glgB [WP_086042313_1] | -
Glycogen debranching enzyme (bglycogen -> glycogen) | Branching glycogen → Glycogen | cytosol | 2.4.1.18 | - | -
Glycogen phosphorylase | Glycogen + Phosphate → D-Glucose 1-phosphate | cytosol | - | glgB [WP_086042313_1] or MCCS_RS04935 [WP_086042316_1] | -
Glucose-1-phosphate adenylyltransferase | ATP + D-Glucose 1-phosphate + H+ → ADPglucose + Diphosphate | cytosol | 2.7.7.27 | galU [WP_086042164_1] or WP_086042314.1 or glgD [WP_086042315_1] | -
Glycogen synthase (ADPGlc) | ADPglucose → ADP + Glycogen + H+ | cytosol | 2.4.1.21 | bshA [WP_086042571_1] or WP_086043654.1 | -

Genes: MCCS_RS00320, eno, fdaB, glpX, MCCS_RS06180, gap, MCCS_RS08530, lpdA, glgB, MCCS_RS04935, bshA, WP_086043654.1, galU, WP_086042314.1, glgD, MCCS_RS07135, MCCS_RS01375, MCCS_RS01875, MCCS_RS04540, MCCS_RS04545, pdhA, pfkA, MCCS_RS03915, MCCS_RS03540, gpmI, MCCS_RS10655, pyk, tpiA